One subsystem of Photobacterium_phosphoreum_S20_bc16_testmultiplegenomes (TheMEMOLab/SalmonMicrobialGenomeAtlas_SMGA), a genome-scale metabolic model of Photobacterium phosphoreum: 4 reactions and 4 genes.

1. Dimethylallyltranstransferase, EC 2.5.1.1
   Dimethylallyl diphosphate + Isopentenyl diphosphate => Geranyl diphosphate + Diphosphate  (cytosol)
   Genes: Photobacterium_phosphoreum_S20_bc16__testmultiplegenomes.RAST.CDS.1132

2. Geranyltranstransferase, EC 2.5.1.10
   Geranyl diphosphate + Isopentenyl diphosphate => Farnesyl diphosphate + Diphosphate  (cytosol)
   Genes: Photobacterium_phosphoreum_S20_bc16__testmultiplegenomes.RAST.CDS.1132

3. Farnesyltranstransferase (Trans, Trans, Cis-Geranylgeranyl Diphosphate-Generating), EC 2.5.1.-
   Farnesyl diphosphate + Isopentenyl diphosphate => Diphosphate + trans,trans,cis-Geranylgeranyl diphosphate  (cytosol)
   Genes: Photobacterium_phosphoreum_S20_bc16__testmultiplegenomes.RAST.CDS.2372 or Photobacterium_phosphoreum_S20_bc16__testmultiplegenomes.RAST.CDS.2371

4. Octaprenyl pyrophosphate synthase, EC 2.5.1.90
   Farnesyl diphosphate + 5 Isopentenyl diphosphate => all-trans-Octaprenyl diphosphate + 5 Diphosphate  (cytosol)
   Genes: Photobacterium_phosphoreum_S20_bc16__testmultiplegenomes.RAST.CDS.1491

Subsystem: Cholesterol metabolism